# External stimuli response > toxic compounds > heavy metal

Organism: Anthoceros agrestis
Source: MapMan bin assignment (PLAZA 5.0)

External stimuli response > toxic compounds > heavy metal > metallothionein (2):
AagrBONN_evm.TU.Sc2ySwM_344.4388 AagrBONN_evm.TU.Sc2ySwM_344.4387

Identifier: 26.7.1
Parent bin: External stimuli response > toxic compounds
Child terms with annotated genes: External stimuli response > toxic compounds > heavy metal > metallothionein (2)
